Photosynthesis > photophosphorylation > photosystem II > assembly > assembly factor (HCF243)
Citrus clementina, MapMan bin assignment (PLAZA 5.0)

Identifier: 1.1.1.3.6
Parent bin: Photosynthesis > photophosphorylation > photosystem II > assembly

Genes assigned to this bin (1):
- LOC18054012 (FK506-binding protein 5)
